Polypeptide chain elongation in Liquorilactobacillus nagelii

Class: Protein biosynthesis. Proteins placed by automatic annotation (unreviewed entries).

Other members. Genes: efp (BSQ50_06720, A0A3Q8CFC0), efp (BSQ50_03410, A0A3Q8CZ19)
